ABC transporters - Thermobispora bispora
KEGG pathway tbi02010
Organism: Thermobispora bispora (Prokaryotes > Bacteria > Actinomycetota > Thermobispora)
Projected from a reference pathway through KEGG orthologs, so not all of it need apply to this organism.
Class: Environmental Information Processing > Membrane transport

The ATP-binding cassette (ABC) transporters form one of the largest known protein families, and are widespread in bacteria, archaea, and eukaryotes. They couple ATP hydrolysis to active transport of a wide variety of substrates such as ions, sugars, lipids, sterols, peptides, proteins, and drugs. The structure of a prokaryotic ABC transporter usually consists of three components; typically two integral membrane proteins each having six transmembrane segments, two peripheral proteins that bind and hydrolyze ATP, and a periplasmic (or lipoprotein) substrate-binding protein. Many of the genes for the three components form operons as in fact observed in many bacterial and archaeal genomes. On the other hand, in a typical eukaryotic ABC transporter, the membrane spanning protein and the ATP-binding protein are fused, forming a multi-domain protein with the membrane-spanning domain (MSD) and the nucleotide-binding domain (NBD).

## Interactions and regulation (reference wiring, genes placed by orthology)
Orthophosphate is linked to the complex of Tbis_2936 [pstB] + Tbis_2935 [pstA] + Tbis_2934 [pstC] + Tbis_2933 [pstS] (relation type not given).
Teichoic acid is linked to the complex of Tbis_3313 [tagH] + Tbis_3312 [tagG] (relation type not given).
Taurine is linked to the complex of Tbis_1321 [tauB] + Tbis_1323 [tauC] + Tbis_1322 [tauA] (relation type not given).
Alkanesulfonate is linked to the complex of Tbis_1379 [ssuB]/Tbis_1557 [ssuB] + Tbis_1380 [ssuC]/Tbis_1556 [ssuC] + Tbis_1378 [ssuA]/Tbis_1555 [ssuA] (relation type not given).
Lipo-oligosaccharide is linked to the complex of Tbis_1766 [nodI] + Tbis_1764 [nodJ]/Tbis_1765 [nodJ] (relation type not given).
Spermidine/Putrescine is linked to the complex of Tbis_1009 [potA] + Tbis_1011 [potB] + Tbis_1012 [potC] + Tbis_1010 [potD] (relation type not given).
Molybdate is linked to the complex of Tbis_2688 [modC] + Tbis_2689 [modB] + Tbis_2690 [modA] (relation type not given).
L-Glutamate is linked to the complex of Tbis_1125 [gluA] + Tbis_1122 [gluD] + Tbis_1123 [gluC] + Tbis_1124 [gluB]/Tbis_1121 [gluB] (relation type not given).
Maltose/Maltodextrin is linked to Tbis_2198 [msmX]/Tbis_1887 [msmX] (relation type not given).
Betaine/Choline/L-Proline is linked to Tbis_1134 [proX] (relation type not given).
Galactose oligosaccharide/Cyclomaltodextrin/Maltodextrin is linked to the complex of Tbis_2198 [msmX]/Tbis_1887 [msmX] + Tbis_1884 [ganQ] + Tbis_1885 [ganP] + Tbis_1886 [cycB] (relation type not given).
L-Valine/L-Leucine/L-Isoleucine is linked to the complex of Tbis_0408 [livF] group (Tbis_0408 [livF], Tbis_0419 [livF], Tbis_1466 [livF], Tbis_1473 [livF]) + Tbis_1465 [livG] group (Tbis_1465 [livG], Tbis_1472 [livG], Tbis_0407 [livG], Tbis_0418 [livG]) + Tbis_0406 [livM] group (Tbis_0406 [livM], Tbis_0421 [livM], Tbis_1463 [livM], Tbis_1471 [livM]) + Tbis_1464 [livH] group (Tbis_1464 [livH], Tbis_1470 [livH], Tbis_0405 [livH], Tbis_0420 [livH]) + Tbis_1469 [livK]/Tbis_0404 [livK]/Tbis_0417 [livK] (relation type not given).
Melibiose/Raffinose/Isomaltotriose is linked to the complex of Tbis_2198 [msmX]/Tbis_1887 [msmX] + Tbis_2413 [msmG]/Tbis_0067 [msmG]/Tbis_3249 [msmG] + Tbis_3250 [msmF]/Tbis_2414 [msmF]/Tbis_0068 [msmF] + Tbis_2415 [msmE]/Tbis_3251 [msmE]/Tbis_0069 [msmE] (relation type not given).
Mannitol/D-Sorbitol is linked to Tbis_2198 [msmX]/Tbis_1887 [msmX] (relation type not given).
D-Methionine is linked to the complex of Tbis_1908 [metN] + Tbis_1907 [metI] + Tbis_1906 [metQ] (relation type not given).
Sucrose/Maltose/alpha,alpha-Trehalose is linked to the complex of Tbis_0869 [aglE] + Tbis_2198 [msmX]/Tbis_1887 [msmX] + Tbis_0867 [aglG] + Tbis_0868 [aglF] (relation type not given).
Aldotetraouronic acid is linked to the complex of Tbis_1562 [lplC] + Tbis_1563 [lplB] + Tbis_1561 [lplA] (relation type not given).
Oligopeptide is linked to the complex of Tbis_3307 [oppF] + Tbis_3308 [oppD] + Tbis_3309 [oppC] + Tbis_3310 [oppB] + Tbis_3311 [oppA] (relation type not given).
alpha,alpha-Trehalose/Maltose is linked to Tbis_0870 [thuE] (relation type not given).
Glutathione is linked to Tbis_2402 [gsiB] (relation type not given).
Cellobiose is linked to the complex of Tbis_2198 [msmX]/Tbis_1887 [msmX] + Tbis_1893 [cebG]/Tbis_0840 [cebG] + Tbis_0841 [cebF]/Tbis_1892 [cebF] + Tbis_0842 [cebE]/Tbis_1891 [cebE] (relation type not given).
alpha-1,5-L-Arabinobiose/alpha-1,5-L-Arabinotriose/alpha-1,5-L-Arabinotetraose is linked to Tbis_2198 [msmX]/Tbis_1887 [msmX] (relation type not given).
Chitobiose is linked to the complex of Tbis_1103 [dasC] + Tbis_1104 [dasB] + Tbis_1105 [dasA] + Tbis_2198 [msmX]/Tbis_1887 [msmX] (relation type not given).
Coelichelin/Fe-enterobactin is linked to the complex of Tbis_1624 [desE] + Tbis_1623 [fepD] + Tbis_1621 [fepC] + Tbis_1622 [fepG] (relation type not given).
D-Glucose/D-Mannose is linked to Tbis_2198 [msmX]/Tbis_1887 [msmX] (relation type not given).
Adenosine/Inosine/Uridine is linked to the complex of Tbis_0676 [bmpA] + Tbis_0680 [nupC] + Tbis_0677 [nupA] + Tbis_0678 [nupB] (relation type not given).
D-Xylose is linked to the complex of Tbis_2273 [xylG] + Tbis_2272 [xylH] + Tbis_2274 [xylF]/Tbis_1217 [xylF] (relation type not given).
AI-2/D-Ribose/D-Xylose is linked to the complex of Tbis_1194 [rbsA]/Tbis_2583 [rbsA]/Tbis_2884 [rbsA] + Tbis_2883 [rbsC] group (Tbis_2883 [rbsC], Tbis_1195 [rbsC], Tbis_1196 [rbsC], Tbis_2584 [rbsC]) + Tbis_2582 [rbsB]/Tbis_2882 [rbsB]/Tbis_1193 [rbsB] (relation type not given).
Cobalt ion is linked to the complex of Tbis_0514 [cbiQ] + Tbis_0512 [cbiM] + Tbis_0515 [cbiO] (relation type not given).
Nickel is linked to the complex of Tbis_0514 [cbiQ] + Tbis_0512 [cbiM] + Tbis_0515 [cbiO] (relation type not given).
Biotin is linked to Tbis_3005 [bioY] (relation type not given).
Biotin is linked to Tbis_3005 [bioY] (relation type not given).

## Genes
Tbis_1322: Substrate-binding region of ABC-type glycine betaine transport system [K15551]
Tbis_1323: binding-protein-dependent transport systems inner membrane component [K15552]
Tbis_1321: ABC transporter related protein [K10831; EC 7.6.2.7]
Tbis_1378: aliphatic sulfonates family ABC transporter, periplasmic ligand-binding protein [K15553]
Tbis_1555: conserved hypothetical protein [K15553]
Tbis_1380: binding-protein-dependent transport systems inner membrane component [K15554]
Tbis_1556: binding-protein-dependent transport systems inner membrane component [K15554]
Tbis_1379: ABC transporter related protein [K15555; EC 7.6.2.14]
Tbis_1557: ABC transporter related protein [K15555; EC 7.6.2.14]
Tbis_2690: molybdenum ABC transporter, periplasmic molybdate-binding protein [K02020]
Tbis_2689: molybdate ABC transporter, inner membrane subunit [K02018]
Tbis_2688: ABC transporter related protein [K02017; EC 7.3.2.5]
Tbis_1010: extracellular solute-binding protein family 1 [K11069]
Tbis_1012: binding-protein-dependent transport systems inner membrane component [K11070]
Tbis_1011: binding-protein-dependent transport systems inner membrane component [K11071]
Tbis_1009: spermidine/putrescine ABC transporter ATPase subunit [K11072; EC 7.6.2.11]
Tbis_1134: Substrate-binding region of ABC-type glycine betaine transport system [K02002]
Tbis_2198: ABC transporter related protein [K10112; EC 7.5.2.-]
Tbis_1887: ABC transporter related protein [K10112; EC 7.5.2.-]
Tbis_1886: extracellular solute-binding protein family 1 [K15770]
Tbis_1885: binding-protein-dependent transport systems inner membrane component [K15771]
Tbis_1884: binding-protein-dependent transport systems inner membrane component [K15772]
Tbis_2415: extracellular solute-binding protein family 1 [K10117]
Tbis_3251: extracellular solute-binding protein family 1 [K10117]
Tbis_0069: extracellular solute-binding protein family 1 [K10117]
Tbis_3250: binding-protein-dependent transport systems inner membrane component [K10118]
Tbis_2414: binding-protein-dependent transport systems inner membrane component [K10118]
Tbis_0068: binding-protein-dependent transport systems inner membrane component [K10118]
Tbis_2413: binding-protein-dependent transport systems inner membrane component [K10119]
Tbis_0067: binding-protein-dependent transport systems inner membrane component [K10119]
Tbis_3249: binding-protein-dependent transport systems inner membrane component [K10119]
Tbis_0869: extracellular solute-binding protein family 1 [K10232]
Tbis_0868: binding-protein-dependent transport systems inner membrane component [K10233]
Tbis_0867: binding-protein-dependent transport systems inner membrane component [K10234]
Tbis_1561: ABC-type sugar transport system periplasmic component-like protein [K17318]
Tbis_1563: binding-protein-dependent transport systems inner membrane component [K17319]
Tbis_1562: binding-protein-dependent transport systems inner membrane component [K17320]
Tbis_0870: extracellular solute-binding protein family 1 [K10236]
Tbis_0842: extracellular solute-binding protein family 1 [K10240]
Tbis_1891: extracellular solute-binding protein family 1 [K10240]
Tbis_0841: binding-protein-dependent transport systems inner membrane component [K10241]
Tbis_1892: binding-protein-dependent transport systems inner membrane component [K10241]
Tbis_1893: binding-protein-dependent transport systems inner membrane component [K10242]
Tbis_0840: binding-protein-dependent transport systems inner membrane component [K10242]
Tbis_1105: extracellular solute-binding protein family 1 [K17329]
Tbis_1104: binding-protein-dependent transport systems inner membrane component [K17330]
Tbis_1103: binding-protein-dependent transport systems inner membrane component [K17331]
Tbis_0676: basic membrane lipoprotein [K07335]
Tbis_0678: inner-membrane translocator [K23535]
Tbis_0680: inner-membrane translocator [K23536]
Tbis_0677: ABC transporter related protein [K23537]
Tbis_2582: periplasmic binding protein/LacI transcriptional regulator [K10439]
Tbis_2882: periplasmic binding protein/LacI transcriptional regulator [K10439]
Tbis_1193: putative ABC transporter [K10439]
Tbis_2883: inner-membrane translocator [K10440]
Tbis_1195: inner-membrane translocator [K10440]
Tbis_1196: inner-membrane translocator [K10440]
Tbis_2584: inner-membrane translocator [K10440]
Tbis_1194: ABC transporter related protein [K10441; EC 7.5.2.7]
Tbis_2583: ABC transporter related protein [K10441; EC 7.5.2.7]
Tbis_2884: ABC transporter related protein [K10441; EC 7.5.2.7]
Tbis_2274: xylose binding protein transport system [K10543]
Tbis_1217: ABC-type xylose transport system periplasmic component-like protein [K10543]
Tbis_2272: inner-membrane translocator [K10544]
Tbis_2273: ABC transporter related protein [K10545; EC 7.5.2.10]
Tbis_2933: phosphate ABC transporter, periplasmic phosphate-binding protein [K02040]
Tbis_2934: phosphate ABC transporter, inner membrane subunit PstC [K02037]
Tbis_2935: phosphate ABC transporter, inner membrane subunit PstA [K02038]
Tbis_2936: phosphate ABC transporter, ATPase subunit [K02036; EC 7.3.2.1]
Tbis_1124: extracellular solute-binding protein family 3 [K10005]
Tbis_1121: extracellular solute-binding protein family 3 [K10005]
Tbis_1123: polar amino acid ABC transporter, inner membrane subunit [K10006]
Tbis_1122: polar amino acid ABC transporter, inner membrane subunit [K10007]
Tbis_1125: ABC transporter related protein [K10008; EC 7.4.2.1]
Tbis_1469: Extracellular ligand-binding receptor [K01999]
Tbis_0404: Extracellular ligand-binding receptor [K01999]
Tbis_0417: Extracellular ligand-binding receptor [K01999]
Tbis_1464: inner-membrane translocator [K01997]
Tbis_1470: inner-membrane translocator [K01997]
Tbis_0405: inner-membrane translocator [K01997]
Tbis_0420: inner-membrane translocator [K01997]
Tbis_0406: inner-membrane translocator [K01998]
Tbis_0421: inner-membrane translocator [K01998]
Tbis_1463: inner-membrane translocator [K01998]
Tbis_1471: inner-membrane translocator [K01998]
Tbis_1465: ABC transporter related protein [K01995]
Tbis_1472: ABC transporter related protein [K01995]
Tbis_0407: ABC transporter related protein [K01995]
Tbis_0418: ABC transporter related protein [K01995]
Tbis_0408: ABC transporter related protein [K01996]
Tbis_0419: ABC transporter related protein [K01996]
Tbis_1466: ABC transporter related protein [K01996]
Tbis_1473: ABC transporter related protein [K01996]
Tbis_1906: NLPA lipoprotein [K02073]
Tbis_1907: binding-protein-dependent transport systems inner membrane component [K02072]
Tbis_1908: ABC transporter related protein [K02071]
Tbis_3311: extracellular solute-binding protein family 5 [K15580]
Tbis_3310: binding-protein-dependent transport systems inner membrane component [K15581]
Tbis_3309: binding-protein-dependent transport systems inner membrane component [K15582]
Tbis_3308: oligopeptide/dipeptide ABC transporter, ATPase subunit [K15583]
Tbis_3307: oligopeptide/dipeptide ABC transporter, ATPase subunit [K10823]
Tbis_2402: extracellular solute-binding protein family 5 [K13889]
Tbis_1624: periplasmic binding protein [K25287]
Tbis_1623: transport system permease protein [K23186]
Tbis_1622: transport system permease protein [K23187]
Tbis_1621: ABC transporter related protein [K23188; EC 7.2.2.17, 7.2.2.-]
Tbis_0512: cobalamin (vitamin B12) biosynthesis CbiM protein [K02007]
Tbis_0514: cobalt ABC transporter, inner membrane subunit CbiQ [K02008]
Tbis_0515: cobalt ABC transporter, ATPase subunit [K02006]
Tbis_3005: BioY protein [K03523]
Tbis_3312: ABC-2 type transporter [K09692]
Tbis_3313: ABC transporter related protein [K09693; EC 7.5.2.4]
Tbis_1764: ABC-2 type transporter [K09694]
Tbis_1765: ABC-2 type transporter [K09694]
Tbis_1766: ABC transporter related protein [K09695]
Tbis_3431: hypothetical protein [K20491]
Tbis_3430: ABC transporter related protein [K20490]
Tbis_0794: protein of unknown function DUF214 [K09811]
Tbis_0793: cell division ATP-binding protein FtsE [K09812]
Tbis_2747: ABC transporter, CydDC cysteine exporter (CydDC-E) family, permease/ATP-binding protein CydC [K16012]
Tbis_2748: ABC transporter, CydDC cysteine exporter (CydDC-E) family, permease/ATP-binding protein CydD [K16013]

## Compounds on the reference map, across all species
Orthophosphate; L-Glutamate; D-Glucose; Heme; Manganese; Glycine; Zinc cation; L-Alanine; L-Lysine; L-Aspartate; Glutathione; Sulfate; L-Arginine; L-Glutamine; L-Serine; Copper; L-Ornithine; L-Phenylalanine; Urea; Nitrite; Sucrose; sn-Glycerol 3-phosphate; D-Fructose; Oligopeptide; Dipeptide; Choline; Glycerol; Biotin; D-Ribose; L-Leucine; Putrescine; L-Histidine; myo-Inositol; N-Acetyl-D-glucosamine; L-Proline; L-Amino acid; D-Mannose; Cobalt ion; D-Xylose; L-Valine; Cellobiose; L-Threonine; Maltose; Adenosine; Lactose; Nitrate; Taurine; Riboflavin; L-Arabinose; HCO3-; Nickel; Inosine; Uridine; Spermidine; Thiosulfate; Deoxyguanosine; D-Galacturonate; Lipopolysaccharide; Thiamine; Xylitol; Guanosine; Mannitol; L-Isoleucine; 5-Aminolevulinate; Pectate; Cytidine; Carnitine; L-Cystine; Raffinose; Erythritol; Deoxyuridine; Deoxyadenosine; Betaine; D-Sorbitol; D-Methionine; Phospholipid; Deoxycytidine; Choline sulfate; Cyclomaltodextrin; alpha,alpha-Trehalose; Orthophosphoric monoester; Hydroxyproline; Inositol 1-phosphate; 4-Trimethylammoniobutanoate; 4-Amino-5-hydroxymethyl-2-methylpyrimidine; Sodium cation; Cyanate; D-Allose; Phthalate; Xylobiose; Bacitracin; Chitobiose; Nopaline; D-Rhamnose; Xanthosine; Lipoprotein; Maltotriose; Maltodextrin; Oleandomycin; Isomaltotriose; Digalacturonate; 2-Aminoethylphosphonate; Galactose oligosaccharide; Methyl beta-D-galactoside; (E)-4-(Trimethylammonio)but-2-enoate; Octopine; Ciprofloxacin; Melibiose; Deoxyinosine; Vitamin B12; Fe(III)hydroxamate; Fe(III)dicitrate; Fe-enterobactin; Molybdate; Norfloxacin; Capsular polysaccharide; Lipo-oligosaccharide; Teichoic acid; Hemine; Sparfloxacin; Moxifloxacin; Polymyxin B; Colistin sulfate; Fe2+; Fe3+; Alkanesulfonate; Coelichelin; AI-2; Mannopine; Nickel(2+); N-Formyl-4-amino-5-aminomethyl-2-methylpyrimidine; alpha-1,5-L-Arabinobiose; alpha-1,5-L-Arabinotriose; alpha-1,5-L-Arabinotetraose; Aldotetraouronic acid; Tungstate; D-Galactofuranose; S-Methyl-L-cysteine; Maltotetraose
